A KEGG organism pathway
Organism: Hymenobacter yonginensis (Prokaryotes > Bacteria > Bacteroidota > Hymenobacter)
Genes are placed on KEGG's reference pathway by orthology. The organism may not use every step.

## Reactions
  Glutathione => Glutathione disulfide. Hydrogen peroxide + 2 Glutathione <=> Glutathione disulfide + 2 H2O (R00274, EC 1.11.1.9). Catalysed by glutathione peroxidase: O9Z63_11080.
  Glutathione => Cys-Gly + L-Glutamate. Glutathione + H2O <=> Cys-Gly + L-Glutamate (R00494, EC 3.4.19.13). Catalysed by gamma-glutamyltranspeptidase / glutathione hydrolase: ggt (O9Z63_11520).
  Cys-Gly => Glycine + L-Cysteine. Cys-Gly + H2O <=> L-Cysteine + Glycine (R00899, EC 3.4.11.1, 3.4.11.2). Catalysed by leucyl aminopeptidase: O9Z63_05730; aminopeptidase N: O9Z63_09500, O9Z63_14215, O9Z63_18465.
  Glutathione + L-Amino acid => (5-L-Glutamyl)-L-amino acid + Cys-Gly. Glutathione + L-Amino acid <=> Cys-Gly + (5-L-Glutamyl)-L-amino acid (R01262, EC 2.3.2.2). Catalysed by gamma-glutamyltranspeptidase / glutathione hydrolase: ggt.
  R-S-Glutathione => R-S-Cysteinylglycine + L-Glutamate. R-S-Glutathione + H2O <=> R-S-Cysteinylglycine + L-Glutamate (R03916, EC 2.3.2.2). Catalysed by gamma-glutamyltranspeptidase / glutathione hydrolase: ggt.
  R-S-Cysteinylglycine => S-Substituted L-cysteine + Glycine. R-S-Cysteinylglycine + H2O <=> S-Substituted L-cysteine + Glycine (R04951, EC 3.4.11.1, 3.4.11.2). Catalysed by leucyl aminopeptidase: O9Z63_05730; aminopeptidase N: O9Z63_09500, O9Z63_14215, O9Z63_18465.
  NADP+ => NADPH. Isocitrate + NADP+ <=> 2-Oxoglutarate + CO2 + NADPH + H+ (R00267, EC 1.1.1.42). Catalysed by isocitrate dehydrogenase: O9Z63_19950.
  NADP+ => NADPH. 6-Phospho-D-gluconate + NADP+ <=> D-Ribulose 5-phosphate + CO2 + NADPH + H+ (R01528, EC 1.1.1.44). Catalysed by 6-phosphogluconate dehydrogenase: O9Z63_09945.
  Putrescine => Spermidine. S-Adenosylmethioninamine + Putrescine <=> 5'-Methylthioadenosine + Spermidine (R01920, EC 2.5.1.16). Catalysed by spermidine synthase: O9Z63_02985.
  Cadaverine => Aminopropylcadaverine. S-Adenosylmethioninamine + Cadaverine <=> 5'-Methylthioadenosine + Aminopropylcadaverine (R08359, EC 2.5.1.16). Catalysed by spermidine synthase: O9Z63_02985.

The pathway described above: Glutathione metabolism - Hymenobacter yonginensis
KEGG pathway hyk00480
Class: Metabolism > Metabolism of other amino acids
